Dimethylallyl diphosphate biosynthesis in Proteiniclasticum ruminis

Class: Isoprenoid biosynthesis. Proteins placed by automatic annotation (unreviewed entries).

Sub-pathway: dimethylallyl diphosphate from (2E)-4-hydroxy-3-methylbutenyl diphosphate
Step 1 of 1: 4-hydroxy-3-methylbut-2-enyl diphosphate reductase (EC 1.17.7.4). Genes: ispH (SAMN04488695_101387, A0A1I4Y470)
  dimethylallyl diphosphate + 2 oxidized [2Fe-2S]-[ferredoxin] + H2O = (2E)-4-hydroxy-3-methylbut-2-enyl diphosphate + 2 reduced [2Fe-2S]-[ferredoxin] + 2 H(+) [RHEA:24825]
  isopentenyl diphosphate + 2 oxidized [2Fe-2S]-[ferredoxin] + H2O = (2E)-4-hydroxy-3-methylbut-2-enyl diphosphate + 2 reduced [2Fe-2S]-[ferredoxin] + 2 H(+) [RHEA:24488]

Not placed at a step:
Other members. Genes: SAMN04488695_101322 (A0A1I4Y0W7)
